One subsystem of EMBL GEMs Nocardia jiangxiensis NBRC 101359, a genome-scale metabolic model of Nocardia jiangxiensis NBRC 101359: 6 reactions and 4 genes.
The model file names no subsystems; reactions are grouped by the subsystem or pathway that their identifiers have in BiGG, VMH, KEGG or MetaCyc, so a group may be only a fragment of its pathway.

1. Cyanate transport via proton symport
   Cyanate [extracellular space] + H+ [extracellular space] -> Cyanate [cytosol] + H+ [cytosol]
   Genes: WP_040820326.1

2. D-galactarte transport via proton symport, reversible
   D-Galactarate [extracellular space] + H+ [extracellular space] <-> D-Galactarate [cytosol] + H+ [cytosol]
   Genes: WP_040824725.1

3. D-glucarate transport via proton symport, reversible
   D-Glucarate [extracellular space] + H+ [extracellular space] <-> D-Glucarate [cytosol] + H+ [cytosol]
   Genes: WP_040824725.1 or WP_040829741.1

4. 3-hydroxycinnamic acid transport via proton symport, reversible
   3-hydroxycinnamic acid [extracellular space] + H+ [extracellular space] <-> 3-hydroxycinnamic acid [cytosol] + H+ [cytosol]
   Genes: WP_083895820.1

5. 3-(3-hydroxyphenyl)propionate transport via proton symport, reversible
   3-(3-hydroxy-phenyl)propionate [extracellular space] + H+ [extracellular space] <-> 3-(3-hydroxy-phenyl)propionate [cytosol] + H+ [cytosol]
   Genes: WP_083895820.1

6. 3-phenylpropionate transport via proton symport, reversible
   H+ [extracellular space] + Phenylpropanoate [extracellular space] <-> H+ [cytosol] + Phenylpropanoate [cytosol]

Subsystem: Putative Transporters